Organism: Mycolicibacterium frederiksbergense. Proteins placed by automatic annotation (unreviewed entries).

Sub-pathway: 4-amino-2-methyl-5-diphosphomethylpyrimidine from 5-amino-1-(5-phospho-D-ribosyl)imidazole
Step 2 of 3: hydroxymethylpyrimidine kinase (EC 2.7.1.49); phosphooxymethylpyrimidine kinase (EC 2.7.4.7). Genes: thiD (EXE63_11245, A0A6H0S1F6), thiD (EXE63_11270, A0A6H0S5U0)
  4-amino-5-hydroxymethyl-2-methylpyrimidine + ATP = 4-amino-2-methyl-5-(phosphooxymethyl)pyrimidine + ADP + H(+) [RHEA:23096]
  4-amino-2-methyl-5-(phosphooxymethyl)pyrimidine + ATP = 4-amino-2-methyl-5-(diphosphooxymethyl)pyrimidine + ADP [RHEA:19893]

Sub-pathway: thiamine phosphate from 4-amino-2-methyl-5-diphosphomethylpyrimidine and 4-methyl-5-(2-phosphoethyl)-thiazole
Step 1 of 1: thiamine phosphate synthase (EC 2.5.1.3). Genes: thiE (EXE63_11370, A0A6H0S2P0)
  4-methyl-5-(2-phosphooxyethyl)-thiazole + 4-amino-2-methyl-5-(diphosphooxymethyl)pyrimidine + H(+) = thiamine phosphate + diphosphate [RHEA:22328]
  2-(2-carboxy-4-methylthiazol-5-yl)ethyl phosphate + 4-amino-2-methyl-5-(diphosphooxymethyl)pyrimidine + 2 H(+) = thiamine phosphate + CO2 + diphosphate [RHEA:47848]
  2-[(2R,5Z)-2-carboxy-4-methylthiazol-5(2H)-ylidene]ethyl phosphate + 4-amino-2-methyl-5-(diphosphooxymethyl)pyrimidine + 2 H(+) = thiamine phosphate + CO2 + diphosphate [RHEA:47844]

Sub-pathway: thiamine diphosphate from thiamine phosphate
Step 1 of 1: thiamine-phosphate kinase (EC 2.7.4.16). Genes: thiL (EXE63_04020, A0A6H0S2A8)
  thiamine phosphate + ATP = thiamine diphosphate + ADP [RHEA:15913]

Not placed at a step:
Member: glycine oxidase (EC 1.4.3.19). Genes: thiO (EXE63_11365, A0A6H0S516)
  glycine + O2 + H2O = glyoxylate + H2O2 + NH4(+) [RHEA:11532]
Member: phosphomethylpyrimidine synthase (EC 4.1.99.17). Genes: thiC (EXE63_11240, A0A6H0S405)
  5-amino-1-(5-phospho-beta-D-ribosyl)imidazole + S-adenosyl-L-methionine = 4-amino-2-methyl-5-(phosphooxymethyl)pyrimidine + CO + 5'-deoxyadenosine + formate + L-methionine + 3 H(+) [RHEA:24840]
Member: thiazole synthase (EC 2.8.1.10). Genes: thiG (EXE63_11355, A0A6H0S1R3)
  [ThiS sulfur-carrier protein]-C-terminal-Gly-aminoethanethioate + 2-iminoacetate + 1-deoxy-D-xylulose 5-phosphate = [ThiS sulfur-carrier protein]-C-terminal Gly-Gly + 2-[(2R,5Z)-2-carboxy-4-methylthiazol-5(2H)-ylidene]ethyl phosphate + 2 H2O + H(+) [RHEA:26297]
Member: aminopyrimidine aminohydrolase (EC 3.5.99.2). Genes: EXE63_12570 (A0A6H0S5M3)
  4-amino-5-aminomethyl-2-methylpyrimidine + H2O = 4-amino-5-hydroxymethyl-2-methylpyrimidine + NH4(+) [RHEA:31799]
  thiamine + H2O = 5-(2-hydroxyethyl)-4-methylthiazole + 4-amino-5-hydroxymethyl-2-methylpyrimidine + H(+) [RHEA:17509]

Pathway: thiamine diphosphate biosynthesis (cofactor biosynthesis) in Mycolicibacterium frederiksbergense.
